Organism: Gossypium hirsutum
Source: MapMan bin assignment (PLAZA 5.0)

SPC endoplasmic signal peptidase complex (26):
Gohir.A01G155400, Gohir.A03G034000, Gohir.A05G102800, Gohir.A05G125600, Gohir.A06G056700, Gohir.A08G000068, Gohir.A09G018600, Gohir.A10G075200, Gohir.A10G229700, Gohir.A12G120500, Gohir.A12G148600, Gohir.A13G016600, Gohir.D01G094200, Gohir.D01G154700, Gohir.D03G134300, Gohir.D05G102500, Gohir.D05G126600, Gohir.D06G055100, Gohir.D08G008300, Gohir.D09G167900, Gohir.D10G076300, Gohir.D10G139500, Gohir.D10G243900, Gohir.D12G094533, Gohir.D12G152500,
Gohir.D13G017700

Site-1 protease (12):
Gohir.D04G083366, Gohir.A10G147200, Gohir.A05G023600, Gohir.D05G025033, Gohir.D09G033000, Gohir.A12G025200, Gohir.D05G025100, Gohir.D08G262300, Gohir.A08G241500, Gohir.A06G119402, Gohir.D07G157100, Gohir.A08G250201

Site-2 protease (2):
Gohir.A13G109700, Gohir.D13G112300

Signal peptidase (24):
Gohir.A10G136600, Gohir.A11G089100, Gohir.D12G258100, Gohir.D03G151000, Gohir.A13G219200, Gohir.A08G131400, Gohir.A07G142100, Gohir.A03G016900, Gohir.D10G130100, Gohir.D08G152900, Gohir.A03G088850, Gohir.D12G231300, Gohir.A05G071500, Gohir.A07G120600, Gohir.D07G148000, Gohir.A12G256800, Gohir.D11G093400, Gohir.D02G114200, Gohir.D13G222900, Gohir.A12G230200, Gohir.D11G009800, Gohir.D05G074400, Gohir.D08G201633, Gohir.D07G124800

Gamma secretase complex (11):
Gohir.A02G015200, Gohir.A05G287900, Gohir.A05G384500, Gohir.A07G068400, Gohir.A10G100500, Gohir.A11G224200, Gohir.D02G016700, Gohir.D04G031000, Gohir.D05G289100, Gohir.D07G072900, Gohir.D11G238500

MapMan bin: Protein modification > targeting peptide maturation > endomembrane system
Identifier: 18.11.1
Parent bin: Protein modification > targeting peptide maturation
Child terms with annotated genes: Protein modification > targeting peptide maturation > endomembrane system > SPC endoplasmic signal peptidase complex (26); Protein modification > targeting peptide maturation > endomembrane system > site-1 protease (S1P) (12); Protein modification > targeting peptide maturation > endomembrane system > site-2 protease (S2P) (2); Protein modification > targeting peptide maturation > endomembrane system > signal peptidase (SPP) (24); Protein modification > targeting peptide maturation > endomembrane system > gamma secretase complex (11)
